Ectoine biosynthesis in Neorhodopirellula pilleata

Class: Amine and polyamine biosynthesis. Proteins placed by automatic annotation (unreviewed entries).

Sub-pathway: L-ectoine from L-aspartate 4-semialdehyde
Step 1 of 3: diaminobutyrate--2-oxoglutarate transaminase (EC 2.6.1.76). Genes: ectB (Pla100_02340, A0A5C6AW64)
  L-2,4-diaminobutanoate + 2-oxoglutarate = L-aspartate 4-semialdehyde + L-glutamate [RHEA:11160]
